Fatty acid biosynthesis in Fusobacterium periodonticum ATCC 33693
Subsystem of AGORA2 Fusobacterium periodonticum ATCC 33693, a genome-scale metabolic model of Fusobacterium periodonticum ATCC 33693, version 2.01. It holds 3 reactions and 1 gene.

1. 3-Hydroxy-OPC4-CoA :NAD+ Oxidoreductase
   3-Hydroxy-OPC4-CoA + NAD+ <-> 3-Oxo-OPC4-CoA + H+ + NADH  (cytosol)
   Genes: FUSPEROL_RS11980

2. 3-Hydroxy-OPC6-CoA:NAD+ Oxidoreductase
   3-Hydroxy-OPC6-CoA + NAD+ <-> 3-Oxo-OPC6-CoA + H+ + NADH  (cytosol)
   Genes: FUSPEROL_RS11980

3. 3-Hydroxy-OPC8-CoA:NAD+ Oxidoreductase
   3-Hydroxy-OPC8-CoA + NAD+ <-> 3-Oxo-OPC8-CoA + H+ + NADH  (cytosol)
   Genes: FUSPEROL_RS11980